EMBL GEMs Prevotella falsenii DSM 22864 JCM 15124: Vitamins and Cofactor Biosynthesis
Organism: Prevotella falsenii DSM 22864 JCM 15124
4 reactions and 1 gene.
The model file names no subsystems; reactions are grouped by the subsystem or pathway that their identifiers have in BiGG, VMH, KEGG or MetaCyc, so a group may be only a fragment of its pathway.

- 4-Amino-5-hydroxymethyl-2-methylpyrimidine + CTP => 4-Amino-2-methyl-5-phosphomethylpyrimidine + CDP + H+ in the cytosol. Hydroxymethylpyrimidine kinase (CTP), encoded by WP_024997830.1.
- 4-Amino-5-hydroxymethyl-2-methylpyrimidine + UTP => 4-Amino-2-methyl-5-phosphomethylpyrimidine + H+ + UDP in the cytosol. Hydroxymethylpyrimidine kinase (UTP), encoded by WP_024997830.1.
- 4-Amino-5-hydroxymethyl-2-methylpyrimidine + GTP => 4-Amino-2-methyl-5-phosphomethylpyrimidine + GDP + H+ in the cytosol. Hydroxymethylpyrimidine kinase (GTP), encoded by WP_024997830.1.
- D-4'-Phosphopantothenate + CTP + L-Cysteine => N-((R)-4-Phosphopantothenoyl)-L-cysteine + CDP + H+ + Phosphate in the cytosol. Phosphopantothenate-cysteine ligase (EC 6.3.2.5), no gene assigned.